Pathway: Thiamine metabolism - Staphylococcus hyicus
KEGG pathway shu00730
Organism: Staphylococcus hyicus (Prokaryotes > Bacteria > Bacilli > Staphylococcus)
The steps and any description are KEGG's general ones. This genome's genes are matched to them by orthology.
Only part of this genome's gene assignments is listed here.
Class: Metabolism > Metabolism of cofactors and vitamins

Thiamine salvage pathway, HMP/HET => TMP (module M00899, complete in this genome)
(1) 5-(2-Hydroxyethyl)-4-methylthiazole => 4-Methyl-5-(2-phosphooxyethyl)thiazole. ATP + 5-(2-Hydroxyethyl)-4-methylthiazole <=> ADP + 4-Methyl-5-(2-phosphooxyethyl)thiazole (R04448, EC 2.7.1.50). Catalysed by hydroxyethylthiazole kinase: thiM (SHYC_03820).
(2) New starting compound: 4-Amino-5-hydroxymethyl-2-methylpyrimidine => 4-Amino-2-methyl-5-(phosphooxymethyl)pyrimidine. ATP + 4-Amino-5-hydroxymethyl-2-methylpyrimidine <=> ADP + 4-Amino-2-methyl-5-(phosphooxymethyl)pyrimidine (R03471, EC 2.7.1.49). Catalysed by hydroxymethylpyrimidine/phosphomethylpyrimidine kinase: thiD (SHYC_03815).
(3) 4-Amino-2-methyl-5-(phosphooxymethyl)pyrimidine => 4-Amino-5-hydroxymethyl-2-methylpyrimidine diphosphate. ATP + 4-Amino-2-methyl-5-(phosphooxymethyl)pyrimidine <=> ADP + 4-Amino-5-hydroxymethyl-2-methylpyrimidine diphosphate (R04509, EC 2.7.4.7). Catalysed by hydroxymethylpyrimidine/phosphomethylpyrimidine kinase: thiD.
(4) 4-Amino-5-hydroxymethyl-2-methylpyrimidine diphosphate + 4-Methyl-5-(2-phosphooxyethyl)thiazole => Thiamin monophosphate. 4-Amino-5-hydroxymethyl-2-methylpyrimidine diphosphate + 4-Methyl-5-(2-phosphooxyethyl)thiazole <=> Diphosphate + Thiamin monophosphate (R03223, EC 2.5.1.3). Catalysed by thiamine-phosphate pyrophosphorylase: thiE-1 (SHYC_03825).

Thiamine biosynthesis, prokaryotes, AIR (+ DXP/glycine) => TMP/TPP (module M00895, partly present)
(1) Sulfur-carrier protein => Adenylyl-[sulfur-carrier protein]. Sulfur-carrier protein + ATP <=> Adenylyl-[sulfur-carrier protein] + Diphosphate (R07459, EC 2.7.7.73). Catalysed by sulfur carrier protein ThiS adenylyltransferase: SHYC_10360.
(2) Adenylyl-[sulfur-carrier protein] => Thiocarboxy-[sulfur-carrier protein]. [Enzyme]-S-sulfanylcysteine + Adenylyl-[sulfur-carrier protein] + Reduced acceptor <=> AMP + Thiocarboxy-[sulfur-carrier protein] + [Enzyme]-cysteine + Acceptor (R07461, EC 2.8.1.4). Catalysed by tRNA uracil 4-sulfurtransferase: thiI (SHYC_06050).
(3) New starting compound: Glycine => Iminoglycine. Glycine + Oxygen <=> Iminoglycine + Hydrogen peroxide (R07463, EC 1.4.3.19). Catalysed by glycine oxidase: thiO (SHYC_11805).
(4) 1-Deoxy-D-xylulose 5-phosphate + Iminoglycine + Thiocarboxy-[sulfur-carrier protein] => 2-[(2R,5Z)-2-Carboxy-4-methylthiazol-5(2H)-ylidene]ethyl phosphate. 1-Deoxy-D-xylulose 5-phosphate + Iminoglycine + Thiocarboxy-[sulfur-carrier protein] <=> 2-[(2R,5Z)-2-Carboxy-4-methylthiazol-5(2H)-ylidene]ethyl phosphate + Sulfur-carrier protein + 2 H2O (R10247, EC 2.8.1.10). Catalysed by thiazole synthase: thiG (SHYC_10365).
(5) 2-[(2R,5Z)-2-Carboxy-4-methylthiazol-5(2H)-ylidene]ethyl phosphate <=> 2-(2-Carboxy-4-methylthiazol-5-yl)ethyl phosphate (R09977, EC 5.3.99.10). Catalysed by thiazole tautomerase (transcriptional regulator TenI): thiE-2 (SHYC_10375).
(6) New starting compound: Aminoimidazole ribotide => 4-Amino-2-methyl-5-(phosphooxymethyl)pyrimidine. Reaction R03472.
(7) 4-Amino-2-methyl-5-(phosphooxymethyl)pyrimidine => 4-Amino-5-hydroxymethyl-2-methylpyrimidine diphosphate. Reaction R04509 (thiD), as in step 3 of module M00899.
(8) 4-Amino-5-hydroxymethyl-2-methylpyrimidine diphosphate + 2-(2-Carboxy-4-methylthiazol-5-yl)ethyl phosphate => Thiamin monophosphate. 4-Amino-5-hydroxymethyl-2-methylpyrimidine diphosphate + 2-(2-Carboxy-4-methylthiazol-5-yl)ethyl phosphate <=> Thiamin monophosphate + Diphosphate + CO2 (R10712, EC 2.5.1.3). Catalysed by thiamine-phosphate pyrophosphorylase: thiE-1.
(9) Thiamin monophosphate => Thiamin diphosphate. Reaction R00617.

Further reactions
  Thiamin monophosphate => Thiamine. Thiamin monophosphate + H2O <=> Thiamine + Orthophosphate (R02135, EC 3.1.3.1, 3.1.3.100). Catalysed by alkaline phosphatase: phoB-1 (SHYC_01620), phoB-2 (SHYC_01625); ribosome biogenesis GTPase / thiamine phosphate phosphatase: rsgA (SHYC_08320).
  Thiamine => Thiamin diphosphate. ATP + Thiamine <=> AMP + Thiamin diphosphate (R00619, EC 2.7.6.2). Catalysed by thiamine pyrophosphokinase: thiN (SHYC_08310).
  Thiamin diphosphate => Thiamin monophosphate. Thiamin diphosphate + H2O <=> Thiamin monophosphate + Orthophosphate (R00615, EC 3.6.1.-). Catalysed by ribosome biogenesis GTPase / thiamine phosphate phosphatase: rsgA.
  Thiamin diphosphate => Thiamin triphosphate. Thiamin diphosphate + ADP <=> Thiamin triphosphate + AMP (R11319, EC 2.7.4.3). Catalysed by adenylate kinase: adk (SHYC_03250).
  Thiamine => 4-Amino-5-hydroxymethyl-2-methylpyrimidine + 5-(2-Hydroxyethyl)-4-methylthiazole. Thiamine + H2O <=> 4-Amino-5-hydroxymethyl-2-methylpyrimidine + 5-(2-Hydroxyethyl)-4-methylthiazole + H+ (R02133, EC 3.5.99.2). Catalysed by thiaminase (transcriptional activator TenA): tenA (SHYC_03810).
  4-Amino-5-aminomethyl-2-methylpyrimidine => 4-Amino-5-hydroxymethyl-2-methylpyrimidine. 4-Amino-5-aminomethyl-2-methylpyrimidine + H2O <=> 4-Amino-5-hydroxymethyl-2-methylpyrimidine + Ammonia (R09993, EC 3.5.99.2). Catalysed by thiaminase (transcriptional activator TenA): tenA.
  D-Glyceraldehyde 3-phosphate + Pyruvate => 1-Deoxy-D-xylulose 5-phosphate. Pyruvate + D-Glyceraldehyde 3-phosphate <=> 1-Deoxy-D-xylulose 5-phosphate + CO2 (R05636, EC 2.2.1.7). Catalysed by 1-deoxy-D-xylulose-5-phosphate synthase: dxs (SHYC_06975).
  [Enzyme]-cysteine + L-Cysteine => [Enzyme]-S-sulfanylcysteine. [Enzyme]-cysteine + L-Cysteine <=> [Enzyme]-S-sulfanylcysteine + L-Alanine (R07460, EC 2.8.1.7). Catalysed by cysteine desulfurase: SHYC_06045.

Modules complete in this genome
  Thiamine salvage pathway, HMP/HET => TMP (M00899)
